Organism: Rattus norvegicus (translated from human by orthology)
Evidence: text mining, prediction, high-throughput screens or automatic expansion of pathway diagrams; not curated as such by hand

Text-mined or predicted regulation:
1. Ddit3 induces transcription of [this gene product] [ExTRI, GEREDB; PMID 14612528, 16597647, 17166886, 23339468]
2. Wt1 induces transcription of [this gene product] [ExTRI; PMID 16166292, 19050011]
3. A6IUK8 induces transcription of [this gene product] [ExTRI; PMID 21233848]
4. Cxxc1 induces transcription of [this gene product] [ExTRI; PMID 23954442]
5. Esr1 induces transcription of [this gene product] [ExTRI; PMID 9500190]
6. Sp3 induces transcription of [this gene product] [ExTRI; PMID 16732318]
7. Znf148 (Zinc finger protein 148) induces transcription of [this gene product] [ExTRI; PMID 20850481]
8. Transcription factors without a cited paper, each regulates transcription of [this gene product]: A0A8I5ZMQ8 [ENCODE-proximal, PAZAR, DoRothEA confidence D]; Ets1, Fos, Foxa1, Gata3, Hnf4a, Tfap2c [PAZAR, DoRothEA confidence D]

Target: F7EQF3
Identifier: F7EQF3